DTDP-L-rhamnose biosynthesis in Zymobacter palmae

Class: Carbohydrate biosynthesis. Proteins placed by automatic annotation (unreviewed entries).

Member: dTDP-4-dehydrorhamnose reductase (EC 1.1.1.133). Genes: ZBT109_0344 (A0A348HBY2)
  dTDP-beta-L-rhamnose + NADP(+) = dTDP-4-dehydro-beta-L-rhamnose + NADPH + H(+) [RHEA:21796]
